Organism: Macaca mulatta
Source: TargetScanHuman 8.0
Method: default predictions from seed matches in 3' UTRs; a lower score predicts stronger repression; sites lie in this species' sequence aligned to the human 3' UTR, and genes are matched by the human symbol

Cumulative weighted context++ score -0.4 or lower (65):
- LHX2 (LIM homeobox 2)
- TSPAN12 (tetraspanin 12)
- NFE2L2 (NFE2 like bZIP transcription factor 2)
- WNT11 (Wnt family member 11)
- TIMM23 (translocase of inner mitochondrial membrane 23)
- HDGFL3 (HDGF like 3)
- LRP4 (LDL receptor related protein 4)
- YOD1 (YOD1 deubiquitinase)
- PSRC1 (proline and serine rich coiled-coil 1)
- AC026703.1
- C1R (complement C1r)
- CREB3L1 (cAMP responsive element binding protein 3 like 1)
- OTULINL (OTU deubiquitinase with linear linkage specificity like)
- CORO2A (coronin 2A)
- VEGFA (vascular endothelial growth factor A)
- FGF9 (fibroblast growth factor 9)
- PRRG1 (proline rich and Gla domain 1)
- TSSK2 (testis specific serine kinase 2)
- FCHO2 (FCH and mu domain containing endocytic adaptor 2)
- LHFPL2 (LHFPL tetraspan subfamily member 2)
- BCL2L1 (BCL2 like 1)
- GPR161 (G protein-coupled receptor 161)
- SEC22C (SEC22 homolog C, vesicle trafficking protein)
- MINPP1 (multiple inositol-polyphosphate phosphatase 1)
- MMD (monocyte to macrophage differentiation associated)
- WNT9A (Wnt family member 9A)
- SCRN1 (secernin 1)
- SEL1L (SEL1L adaptor subunit of ERAD E3 ubiquitin ligase)
- WASF1 (WASP family member 1)
- PEDS1 (plasmanylethanolamine desaturase 1)
- TMEM189-UBE2V1
- BAG2 (BAG cochaperone 2)
- CELF2 (CUGBP Elav-like family member 2)
- KLHL5 (kelch like family member 5)
- KATNBL1 (katanin regulatory subunit B1 like 1)
- BMP2K (BMP2 inducible kinase)
- EPB41L2 (erythrocyte membrane protein band 4.1 like 2)
- RLIM (ring finger protein, LIM domain interacting)
- SNX2 (sorting nexin 2)
- FBXO45 (F-box protein 45)
- RNF19A (ring finger protein 19A, RBR E3 ubiquitin protein ligase)
- TMEM260 (transmembrane protein 260)
- SLC41A2 (solute carrier family 41 member 2)
- NPL (N-acetylneuraminate pyruvate lyase)
- PPTC7 (protein phosphatase targeting COQ7)
- KLF9 (KLF transcription factor 9)
- KLF6 (KLF transcription factor 6)
- VEZF1 (vascular endothelial zinc finger 1)
- NT5C1A (5'-nucleotidase, cytosolic IA)
- UBE2V1 (ubiquitin conjugating enzyme E2 V1)
- KAT2B (lysine acetyltransferase 2B)
- CAPN1 (calpain 1)
- PDGFRA (platelet derived growth factor receptor alpha)
- MSMP (microseminoprotein, prostate associated)
- HS2ST1 (heparan sulfate 2-O-sulfotransferase 1)
- LAMP2 (lysosomal associated membrane protein 2)
- ZNF800 (zinc finger protein 800)
- NUMBL (NUMB like endocytic adaptor protein)
- AC011897.1
- SEPTIN2 (septin 2)
- MAP3K12 (mitogen-activated protein kinase kinase kinase 12)
- RNF125 (ring finger protein 125)
- TMEM115 (transmembrane protein 115)
- STK3 (serine/threonine kinase 3)
- EGR2 (early growth response 2)

Score from -0.4 to -0.2 (163):
AARS1, ABRAXAS2, ADAM10, ADAM9, ADGRL2, AFTPH, AKIRIN2, ANKFY1, ANKRD12, ANO6, AP2B1, ARHGAP19, ARL15, ATOSA, B3GNT1, BACH1, BAZ2B, BMP2, C4H6orf47, C9orf40, CALU, CAMK2N1, CAND1, CCNT2, CCNYL1,
CELF1, CEP63, DKFZP434H0512, DOK4, DPP10, DTNA, EAF1, EEIG1, EIF2AK2, EIF4G2, ELAVL2, ENTPD5, ERBB4, ERC2, FBN1, FECH, FEN1, FES, FKBP4, FLJ00104, FOXP2, FXR1, GALNT16, GLI3, GLRX5,
GNG12, GPD1L, GPR85, GPRIN3, GUCD1, HAND2, HDAC7, HEG1, IGFBP5, JAG1, KBTBD2, KIAA1432, KIF1B, KLK10, LAMC1, LCOR, LMNB1, LRAT, LSM14B, MED13, MFN1, MIER3, MIPOL1, MLIP, MNS1,
MOB1B, MOB3A, MTSS1, MYCBP2, NAA20, NCKAP1, NCSTN, NDRG3, OSTM1, PABPC1L2B, PALM2AKAP2, PAX9, PDE7A, PDIK1L, PFN2, PGP, PHACTR2, PITX2, PLEKHH1, POGK, PPARGC1A, PPP1CC, PROX2, PTP4A3, RAB10,
RAB11A, RABIF, RAD51L3-RFFL, RALA, RALGPS1, RAP1B, RAP2B, RFFL, RFX7, RIC8B, RNF169, ROR1, SATB2, SHROOM3, SIAH1, SLAIN1, SLC2A1, SLC68A1, SLC6A6, SLC71A1, SLMAP, SMARCC2, SMOC2, SNX12, SNX27,
SORCS1, SOX4, SPRED1, SPRY1, SRCAP, STC2, STRADB, SUSD6, SYS1, TAF9B, TEAD1, TGFBR1, TIMM9, TLR4, TMEM123, TMEM218, TMEM50A, TMEM98, TMOD2, TNFSF8, TPGS2, TSC22D2, TTK, TTYH2, TTYH3,
TULP4, UBR5, UBXN7, UST, VCPIP1, WBP1L, WDFY3, WEE1, WNK4, YES1, YWHAG, ZBTB10, ZNF322

Score weaker than -0.2, or not scored (188):
ABCA1, ACSL6, ACVR2B, ADCY6, AMER1, AMER2, ANKIB1, ANKRD52, APPBP2, AQP4, ATF6, ATG14, ATP11A, BCL2L2, BCL9, BIRC6, C20orf144, CACNA1C, CADM3, CALCOCO2, CCDC85C, CDH11, CDK17, CDK8, CDYL,
CHRM3, CISD1, CLIC2, CREB1, CRTC3, CTCF, CTTNBP2, CUL3, CYTH2, DAG1, DCUN1D3, DENND2B, DENND6A, DNAH10OS, DNM3, DPYSL2, DYNC1LI2, EHD4, ERBB2IP, EXTL1, FADS1, FBN2, FBXL4, FNDC5, FOXN2,
FRAS1, FYCO1, GIT1, GLIPR1, GLUL, GPR107, GRK5, HDAC4, HEY1, HMBOX1, HMGN5, HNRNPH3, HSPA13, IFFO2, IGF1R, IGSF3, IL1RAPL1, IMPG1, JMJD7-PLA2G4B, KDM5A, KIAA0408, KIAA1199, LANCL3, LDLR, LHX9,
LMAN1, LRRC75A, LYSMD3, MAGI2, MAPK1, MARK1, MECOM, MED28, METTL8, MFHAS1, MGAT1, MICAL3, MID2, MPP2, MTX3, MYH9, NAALADL2, NCOA1, NCS1, NDST1, NFAT5, NFYA, NIPA1, NLK, NPR3,
NUCKS1, NUFIP2, OSBPL6, PAFAH1B2, PAK4, PANK3, PARD6B, PAX5, PAX6, PBRM1, PGAP3, PHF6, PIN1, PIP4K2B, PLD2, PLEKHG3, PLOD1, POLR3H, POMGNT1, PPP1R12A, PPP1R9A, PRPF38A, PRR14L, PSMF1, PTBP3,
PURB, PVRL3, PXMP4, RAB5B, RAD1, RAD54L2, RALGPS2, RASAL2, RBM39, RC3H1, S1PR1, SAP30, SBF1, SBNO1, SENP5, SERPINC1, SHF, SLC29A4, SLC30A7, SLC36A1, SLC38A2, SLC39A9, SLC44A2, SMAD2, SMCR8,
SMURF1, SNTB2, SOCS7, SP4, SPRY4, STOX2, SULF1, SULF2, TBC1D12, TENT5A, TFCP2, THRA, TJP1, TM7SF3, TMEM120B, TMEM168, TMEM63C, TOP2B, TP53INP1, TPCN1, TRIM44, TRIO, TRMT61B, TSPAN17, UBE2J1,
USP6NL, WDR37, WNT1, ZBTB20, ZBTB41, ZDHHC20, ZHX1, ZNF639, ZNF652, ZNF710, ZNF74, ZNF827, ZSWIM6

microRNA family: miR-140-5p (seed AGUGGUU)
Members: mml-miR-140-5p CAGUGGUUUUACCCUAUGGUAG
